3-deoxy-D-manno-octulosonate biosynthesis in Falsiroseomonas bella

Class: Carbohydrate biosynthesis. Proteins placed by automatic annotation (unreviewed entries).

Sub-pathway: 3-deoxy-D-manno-octulosonate from D-ribulose 5-phosphate
Step 2 of 3: 3-deoxy-8-phosphooctulonate synthase (EC 2.5.1.55). Genes: kdsA (DFH01_27295, A0A317F934)
  D-arabinose 5-phosphate + phosphoenolpyruvate + H2O = 3-deoxy-alpha-D-manno-2-octulosonate-8-phosphate + phosphate [RHEA:14053]
